Organism: Arabidopsis thaliana Ler
Source: LerCyc enzyme list, placed on PMN pathways by enzyme name (computationally predicted pathway/genome database)

Steps:
1. L-phenylalanine => trans-cinnamate + ammonium (EC 4.3.1.25, 4.3.1.24)
   enzyme: phenylalanine ammonia-lyase, encoded by GENE-AXX17_AT5G03600, GENE-AXX17_AT3G47660, GENE-AXX17_AT2G33820, GENE-AXX17_AT3G10120
2. H+ + trans-cinnamate + dioxygen + NADPH => H2O + NADP+ + 4-coumarate (EC 1.14.13.11)
   enzyme: cinnamate 4-hydroxylase, encoded by GENE-AXX17_AT2G26590

Genes (5): GENE-AXX17_AT5G03600, GENE-AXX17_AT3G47660, GENE-AXX17_AT2G33820, GENE-AXX17_AT3G10120, GENE-AXX17_AT2G26590

This is the pathway phenylpropanoid biosynthesis, initial reactions

Identifier: PWY1F-467
Pathway class: Cinnamate Biosynthesis
Part of: superpathway of scopolin and esculin biosynthesis
Linked pathways: 4-coumarate -> free phenylpropanoid acid biosynthesis -> phenylpropanoid biosynthesis -> flavonoid biosynthesis
Evidence in the reference record: experimental
References: PMID 15276452, 9449848, 9235908

Summary (from the reference record of this pathway):
The enzyme catalyzing the reaction from phenylalanin to trans-cinnamate, i.e. phenylalanine ammonia-lyase (PAL) has been characterized in Arabidopsis thaliana [PMID 15276452]. The next step is catalyzed by a cytochrome P450 dependent monooxygenase, i.e. cinnamate-4-hydroxylase that has been found together with its corresponding reductase in Arabidopsis. Its molecular function has been confirmed as recombinant proteins in yeast [PMID 9449848] [PMID 9235908]. Coumarate is a branching compound that gives rise to a variety of secondary compounds such as flavonoids, stilbenes and lignin.
